MapMan bin: Protein biosynthesis > organelle machinery > plastidial ribosome > small ribosomal subunit proteome > component psRPS1
Species: Glycine max
Database: MapMan bin assignment (PLAZA 5.0)
Identifier: 17.7.2.2.1
Parent bin: Protein biosynthesis > organelle machinery > plastidial ribosome > small ribosomal subunit proteome

Genes assigned to this bin (3):
- LOC100812847 (30S ribosomal protein S1, chloroplastic-like)
- LOC100810511 (30S ribosomal protein S1)
- LOC100806905 (30S ribosomal protein S1)
